A KEGG organism pathway
Organism: Pseudomonas fulva (Prokaryotes > Bacteria > other Gammaproteobacteria > Pseudomonas)
Projected from a reference pathway through KEGG orthologs, so not all of it need apply to this organism.

Reaction sequence 1
1) GTP => 2,5-Diamino-6-(5-phospho-D-ribosylamino)pyrimidin-4(3H)-one. GTP + 4 H2O <=> Formate + 2,5-Diamino-6-(5-phospho-D-ribosylamino)pyrimidin-4(3H)-one + 2 Orthophosphate (R00425, EC 3.5.4.25). Catalysed by GTP cyclohydrolase II: Psefu_3777; 3,4-dihydroxy 2-butanone 4-phosphate synthase / GTP cyclohydrolase II: Psefu_0084, Psefu_0688.
2) 2,5-Diamino-6-(5-phospho-D-ribosylamino)pyrimidin-4(3H)-one => 5-Amino-6-(5'-phosphoribosylamino)uracil. 2,5-Diamino-6-(5-phospho-D-ribosylamino)pyrimidin-4(3H)-one + H2O <=> 5-Amino-6-(5'-phosphoribosylamino)uracil + Ammonia (R03459, EC 3.5.4.26). Catalysed by diaminohydroxyphosphoribosylaminopyrimidine deaminase / 5-amino-6-(5-phosphoribosylamino)uracil reductase: Psefu_0685.
3) 5-Amino-6-(5'-phosphoribosylamino)uracil => 5-Amino-6-(5'-phospho-D-ribitylamino)uracil. 5-Amino-6-(5'-phospho-D-ribitylamino)uracil + NADP+ <=> 5-Amino-6-(5'-phosphoribosylamino)uracil + NADPH + H+ (R03458, EC 1.1.1.193). Catalysed by diaminohydroxyphosphoribosylaminopyrimidine deaminase / 5-amino-6-(5-phosphoribosylamino)uracil reductase: Psefu_0685.
4) 5-Amino-6-(5'-phospho-D-ribitylamino)uracil => 5-Amino-6-(1-D-ribitylamino)uracil. 5-Amino-6-(5'-phospho-D-ribitylamino)uracil + H2O <=> 5-Amino-6-(1-D-ribitylamino)uracil + Orthophosphate (R07280, EC 3.1.3.104). Catalysed by FMN hydrolase / 5-amino-6-(5-phospho-D-ribitylamino)uracil phosphatase: Psefu_0378.
5) New starting compound: D-Ribulose 5-phosphate => L-3,4-Dihydroxybutan-2-one 4-phosphate. D-Ribulose 5-phosphate <=> L-3,4-Dihydroxybutan-2-one 4-phosphate + Formate (R07281, EC 4.1.99.12). Catalysed by 3,4-dihydroxy 2-butanone 4-phosphate synthase / GTP cyclohydrolase II: Psefu_0084, Psefu_0688.
6) 5-Amino-6-(1-D-ribitylamino)uracil + L-3,4-Dihydroxybutan-2-one 4-phosphate => 6,7-Dimethyl-8-(D-ribityl)lumazine. 5-Amino-6-(1-D-ribitylamino)uracil + L-3,4-Dihydroxybutan-2-one 4-phosphate <=> 6,7-Dimethyl-8-(D-ribityl)lumazine + 2 H2O + Orthophosphate (R04457, EC 2.5.1.78). Catalysed by 6,7-dimethyl-8-ribityllumazine synthase: Psefu_0686, Psefu_0689.
7) 6,7-Dimethyl-8-(D-ribityl)lumazine => Riboflavin. 2 6,7-Dimethyl-8-(D-ribityl)lumazine <=> Riboflavin + 5-Amino-6-(1-D-ribitylamino)uracil (R00066, EC 2.5.1.9). Catalysed by riboflavin synthase: Psefu_0687.
8) Riboflavin => FMN. ATP + Riboflavin <=> ADP + FMN (R00549, EC 2.7.1.26). Catalysed by riboflavin kinase / FMN adenylyltransferase: Psefu_0738.
9) FMN => FAD. ATP + FMN <=> Diphosphate + FAD (R00161, EC 2.7.7.2). Catalysed by riboflavin kinase / FMN adenylyltransferase: Psefu_0738.

Further reactions
- FMN => Riboflavin. FMN + H2O <=> Riboflavin + Orthophosphate (R00548, EC 3.1.3.102). Catalysed by FMN hydrolase / 5-amino-6-(5-phospho-D-ribitylamino)uracil phosphatase: Psefu_0378.
- FMN => Reduced FMN. Reduced FMN + NAD+ <=> FMN + NADH + H+ (R05705, EC 1.5.1.36). Catalysed by flavin-dependent trigonelline monooxygenase, reductase component: Psefu_1103.
- Reduced FMN => Dimethylbenzimidazole. Reduced FMN + Oxygen <=> Dimethylbenzimidazole + D-Erythrose 4-phosphate + H2O (R09083, EC 1.13.11.79). Catalysed by 5,6-dimethylbenzimidazole synthase: Psefu_1876.
- Dimethylallyl phosphate + Reduced FMN => Prenylated FMNH2. Dimethylallyl phosphate + Reduced FMN <=> Prenylated FMNH2 + Orthophosphate (R11225, EC 2.5.1.129). Catalysed by flavin prenyltransferase: Psefu_0750.
- FMN => Reduced FMN. Reduced FMN + NADP+ <=> FMN + NADPH + H+ (R05706, EC 1.5.1.38). Catalysed by FMN reductase: Psefu_4130.
- FAD => FADH2. FADH2 + NAD+ <=> FAD + NADH + H+ (R09748, EC 1.5.1.36). Catalysed by flavin-dependent trigonelline monooxygenase, reductase component: Psefu_1103.
- Dimethylallyl diphosphate => Dimethylallyl phosphate. Dimethylallyl diphosphate + H2O <=> Dimethylallyl phosphate + Orthophosphate (R12896, EC 3.6.1.-). Catalysed by ADP-ribose diphosphatase: Psefu_4157.

Compounds on the reference map, across all species
FAD; GTP; FMN; D-Ribulose 5-phosphate; Dimethylallyl diphosphate; Riboflavin; Ribitol; Reduced riboflavin; 5-Amino-6-(5'-phosphoribosylamino)uracil; 2,5-Diamino-6-(5-phospho-D-ribosylamino)pyrimidin-4(3H)-one; FADH2; Prenol; Lumichrome; Reduced FMN; Dimethylbenzimidazole; 6,7-Dimethyl-8-(D-ribityl)lumazine; 5-Amino-6-(5'-phospho-D-ribitylamino)uracil; 5-Amino-6-(1-D-ribitylamino)uracil; 7-Hydroxy-6-methyl-8-ribityllumazine; L-3,4-Dihydroxybutan-2-one 4-phosphate; 2-Amino-5-formylamino-6-(5-phospho-D-ribosylamino)pyrimidin-4(3H)-one; 2,5-Diamino-6-(5-phospho-D-ribitylamino)pyrimidin-4(3H)-one; Dimethylallyl phosphate; Prenylated FMNH2

The pathway described above: Riboflavin metabolism - Pseudomonas fulva
KEGG pathway pfv00740
Class: Metabolism > Metabolism of cofactors and vitamins

Modules complete in this genome
- Riboflavin biosynthesis, plants and bacteria, GTP => riboflavin/FMN/FAD (M00125)

Related pathways
- Pentose phosphate pathway; Pentose and glucuronate interconversions; Purine metabolism; Porphyrin metabolism; Terpenoid backbone biosynthesis
